Organism: Beta vulgaris subsp. vulgaris
Source: MapMan bin assignment (MapMan store resource 534)

Regulatory protein (1):
bv8_189890_nhiz

Regulatory protein (1):
bv2_041870_xwki

G-protein-coupled receptor-like regulator (3):
bv7_162510_qxny bv5_104120_hxtn bv_000260_qxfh

MapMan bin: Cell wall organisation > cellulose > cellulose synthase complex (CSC) > CSC trafficking
Identifier: 21.1.1.3
Parent bin: Cell wall organisation > cellulose > cellulose synthase complex (CSC)
Child terms with annotated genes: Cell wall organisation > cellulose > cellulose synthase complex (CSC) > CSC trafficking > regulatory protein (SHOU4) (1); Cell wall organisation > cellulose > cellulose synthase complex (CSC) > CSC trafficking > regulatory protein (PATROL1) (1); Cell wall organisation > cellulose > cellulose synthase complex (CSC) > CSC trafficking > G-protein-coupled receptor-like regulator (7TM) (3)
